Organism: Brassica rapa
Source: MapMan bin assignment (PLAZA 5.0)

Genes assigned to this bin (2):
- BraA05t20895Z
- BraA01t01776Z

MapMan bin: Cytoskeleton organisation > microtubular network > microtubule dynamics > microtubule growth pause state regulator (SPR2)
Identifier: 20.1.5.3
Parent bin: Cytoskeleton organisation > microtubular network > microtubule dynamics
